Lipoprotein biosynthesis (signal peptide cleavage) in Desulfovibrio intestinalis

Class: Protein modification. Proteins placed by automatic annotation (unreviewed entries).

Other members. Genes: lspA (HNQ38_002880, A0A7W8C359)
